A KEGG organism pathway
Organism: Bacillus stercoris (Prokaryotes > Bacteria > Bacilli > Bacillus)
Genes are placed on KEGG's reference pathway by orthology. The organism may not use every step.

## Reaction sequence 1
(1) Acetyl-[acyl-carrier protein] + Malonyl-[acyl-carrier protein] => Acetoacetyl-[acp]. Acetyl-[acyl-carrier protein] + Malonyl-[acyl-carrier protein] <=> Acetoacetyl-[acp] + CO2 + Acyl-carrier protein (R04355, EC 2.3.1.179). Catalysed by 3-oxoacyl-[acyl-carrier-protein] synthase II: fabF (QI003_06115).
(2) Acetoacetyl-[acp] <=> (3R)-3-Hydroxybutanoyl-[acyl-carrier protein]. (3R)-3-Hydroxybutanoyl-[acyl-carrier protein] + NADP+ <=> Acetoacetyl-[acp] + NADPH + H+ (R04533, EC 1.1.1.100). Catalysed by 3-oxoacyl-[acyl-carrier protein] reductase: fabG (QI003_08555), efpI (QI003_09035), fabG (QI003_11980), efpI (QI003_12460), ytkK (QI003_17910), yjdA (QI003_06460), QI003_19925, yvaG (QI003_20285).
(3) (3R)-3-Hydroxybutanoyl-[acyl-carrier protein] <=> But-2-enoyl-[acyl-carrier protein]. (3R)-3-Hydroxybutanoyl-[acyl-carrier protein] <=> But-2-enoyl-[acyl-carrier protein] + H2O (R04428, EC 4.2.1.59). Catalysed by 3-hydroxyacyl-[acyl-carrier-protein] dehydratase: fabZ (QI003_21670).
(4) But-2-enoyl-[acyl-carrier protein] <=> Butyryl-[acp]. Butyryl-[acp] + NAD+ <=> But-2-enoyl-[acyl-carrier protein] + NADH + H+ (R04429, EC 1.3.1.9). Catalysed by enoyl-[acyl-carrier protein] reductase I: fabI (QI003_06315). Alternatively: Butyryl-[acp] + NADP+ <=> But-2-enoyl-[acyl-carrier protein] + NADPH + H+ (R04430, EC 1.3.1.10, 1.3.1.104). Catalysed by enoyl-[acyl-carrier protein] reductase I: fabI; enoyl-[acyl-carrier protein] reductase III: fabL (QI003_04650).
(5) Butyryl-[acp] + Malonyl-[acyl-carrier protein] => 3-Oxohexanoyl-[acp]. Butyryl-[acp] + Malonyl-[acyl-carrier protein] <=> 3-Oxohexanoyl-[acp] + CO2 + Acyl-carrier protein (R04952, EC 2.3.1.179). Catalysed by 3-oxoacyl-[acyl-carrier-protein] synthase II: fabF.
(6) 3-Oxohexanoyl-[acp] <=> (3R)-3-Hydroxyhexanoyl-[acyl-carrier protein]. (3R)-3-Hydroxyhexanoyl-[acyl-carrier protein] + NADP+ <=> 3-Oxohexanoyl-[acp] + NADPH + H+ (R04953, EC 1.1.1.100). Catalysed by 3-oxoacyl-[acyl-carrier protein] reductase: fabG, efpI, ytkK, yjdA, QI003_19925, yvaG.
(7) (3R)-3-Hydroxyhexanoyl-[acyl-carrier protein] <=> trans-Hex-2-enoyl-[acp]. (3R)-3-Hydroxyhexanoyl-[acyl-carrier protein] <=> trans-Hex-2-enoyl-[acp] + H2O (R04954, EC 4.2.1.59). Catalysed by 3-hydroxyacyl-[acyl-carrier-protein] dehydratase: fabZ.
(8) trans-Hex-2-enoyl-[acp] <=> Hexanoyl-[acp]. Hexanoyl-[acp] + NAD+ <=> trans-Hex-2-enoyl-[acp] + NADH + H+ (R04955, EC 1.3.1.9). Catalysed by enoyl-[acyl-carrier protein] reductase I: fabI. Alternatively: Hexanoyl-[acp] + NADP+ <=> trans-Hex-2-enoyl-[acp] + NADPH + H+ (R04956, EC 1.3.1.10, 1.3.1.104). Catalysed by enoyl-[acyl-carrier protein] reductase I: fabI; enoyl-[acyl-carrier protein] reductase III: fabL.
(9) Hexanoyl-[acp] + Malonyl-[acyl-carrier protein] => 3-Oxooctanoyl-[acp]. Hexanoyl-[acp] + Malonyl-[acyl-carrier protein] <=> 3-Oxooctanoyl-[acp] + CO2 + Acyl-carrier protein (R04957, EC 2.3.1.179). Catalysed by 3-oxoacyl-[acyl-carrier-protein] synthase II: fabF.
(10) 3-Oxooctanoyl-[acp] <=> (3R)-3-Hydroxyoctanoyl-[acyl-carrier protein]. (3R)-3-Hydroxyoctanoyl-[acyl-carrier protein] + NADP+ <=> 3-Oxooctanoyl-[acp] + NADPH + H+ (R04536, EC 1.1.1.100). Catalysed by 3-oxoacyl-[acyl-carrier protein] reductase: fabG, efpI, ytkK, yjdA, QI003_19925, yvaG.
(11) (3R)-3-Hydroxyoctanoyl-[acyl-carrier protein] <=> trans-Oct-2-enoyl-[acp]. (3R)-3-Hydroxyoctanoyl-[acyl-carrier protein] <=> trans-Oct-2-enoyl-[acp] + H2O (R04537, EC 4.2.1.59). Catalysed by 3-hydroxyacyl-[acyl-carrier-protein] dehydratase: fabZ.
(12) trans-Oct-2-enoyl-[acp] <=> Octanoyl-[acp]. Octanoyl-[acp] + NAD+ <=> trans-Oct-2-enoyl-[acp] + NADH + H+ (R04958, EC 1.3.1.9). Catalysed by enoyl-[acyl-carrier protein] reductase I: fabI. Alternatively: Octanoyl-[acp] + NADP+ <=> trans-Oct-2-enoyl-[acp] + NADPH + H+ (R04959, EC 1.3.1.10, 1.3.1.104). Catalysed by enoyl-[acyl-carrier protein] reductase I: fabI; enoyl-[acyl-carrier protein] reductase III: fabL.
(13) Octanoyl-[acp] + Malonyl-[acyl-carrier protein] => 3-Oxodecanoyl-[acp]. Octanoyl-[acp] + Malonyl-[acyl-carrier protein] <=> 3-Oxodecanoyl-[acp] + CO2 + Acyl-carrier protein (R04960, EC 2.3.1.179). Catalysed by 3-oxoacyl-[acyl-carrier-protein] synthase II: fabF.
(14) 3-Oxodecanoyl-[acp] <=> (3R)-3-Hydroxydecanoyl-[acyl-carrier protein]. (3R)-3-Hydroxydecanoyl-[acyl-carrier protein] + NADP+ <=> 3-Oxodecanoyl-[acp] + NADPH (R04534, EC 1.1.1.100). Catalysed by 3-oxoacyl-[acyl-carrier protein] reductase: fabG, efpI, ytkK, yjdA, QI003_19925, yvaG.
(15) (3R)-3-Hydroxydecanoyl-[acyl-carrier protein] <=> trans-Dec-2-enoyl-[acp]. (3R)-3-Hydroxydecanoyl-[acyl-carrier protein] <=> trans-Dec-2-enoyl-[acp] + H2O (R04535, EC 4.2.1.59). Catalysed by 3-hydroxyacyl-[acyl-carrier-protein] dehydratase: fabZ.
(16) trans-Dec-2-enoyl-[acp] <=> Decanoyl-[acp]. Decanoyl-[acp] + NAD+ <=> trans-Dec-2-enoyl-[acp] + NADH + H+ (R04961, EC 1.3.1.9). Catalysed by enoyl-[acyl-carrier protein] reductase I: fabI. Alternatively: Decanoyl-[acp] + NADP+ <=> trans-Dec-2-enoyl-[acp] + NADPH + H+ (R04962, EC 1.3.1.10, 1.3.1.104). Catalysed by enoyl-[acyl-carrier protein] reductase I: fabI; enoyl-[acyl-carrier protein] reductase III: fabL.
(17) Decanoyl-[acp] + Malonyl-[acyl-carrier protein] => 3-Oxododecanoyl-[acp]. Decanoyl-[acp] + Malonyl-[acyl-carrier protein] <=> 3-Oxododecanoyl-[acp] + CO2 + Acyl-carrier protein (R04963, EC 2.3.1.179). Catalysed by 3-oxoacyl-[acyl-carrier-protein] synthase II: fabF.
(18) 3-Oxododecanoyl-[acp] <=> (3R)-3-Hydroxydodecanoyl-[acyl-carrier protein]. (3R)-3-Hydroxydodecanoyl-[acyl-carrier protein] + NADP+ <=> 3-Oxododecanoyl-[acp] + NADPH + H+ (R04964, EC 1.1.1.100). Catalysed by 3-oxoacyl-[acyl-carrier protein] reductase: fabG, efpI, ytkK, yjdA, QI003_19925, yvaG.
(19) (3R)-3-Hydroxydodecanoyl-[acyl-carrier protein] <=> trans-Dodec-2-enoyl-[acp]. (3R)-3-Hydroxydodecanoyl-[acyl-carrier protein] <=> trans-Dodec-2-enoyl-[acp] + H2O (R04965, EC 4.2.1.59). Catalysed by 3-hydroxyacyl-[acyl-carrier-protein] dehydratase: fabZ.
(20) trans-Dodec-2-enoyl-[acp] <=> Dodecanoyl-[acyl-carrier protein]. Dodecanoyl-[acyl-carrier protein] + NAD+ <=> trans-Dodec-2-enoyl-[acp] + NADH + H+ (R04724, EC 1.3.1.9). Catalysed by enoyl-[acyl-carrier protein] reductase I: fabI. Alternatively: Dodecanoyl-[acyl-carrier protein] + NADP+ <=> trans-Dodec-2-enoyl-[acp] + NADPH + H+ (R04725, EC 1.3.1.10, 1.3.1.104). Catalysed by enoyl-[acyl-carrier protein] reductase I: fabI; enoyl-[acyl-carrier protein] reductase III: fabL.
(21) Dodecanoyl-[acyl-carrier protein] + Malonyl-[acyl-carrier protein] => 3-Oxotetradecanoyl-[acp]. Dodecanoyl-[acyl-carrier protein] + Malonyl-[acyl-carrier protein] <=> 3-Oxotetradecanoyl-[acp] + CO2 + Acyl-carrier protein (R04726, EC 2.3.1.179). Catalysed by 3-oxoacyl-[acyl-carrier-protein] synthase II: fabF.
(22) 3-Oxotetradecanoyl-[acp] <=> (3R)-3-Hydroxytetradecanoyl-[acyl-carrier protein]. (3R)-3-Hydroxytetradecanoyl-[acyl-carrier protein] + NADP+ <=> 3-Oxotetradecanoyl-[acp] + NADPH + H+ (R04566, EC 1.1.1.100). Catalysed by 3-oxoacyl-[acyl-carrier protein] reductase: fabG, efpI, ytkK, yjdA, QI003_19925, yvaG.
(23) (3R)-3-Hydroxytetradecanoyl-[acyl-carrier protein] <=> trans-Tetradec-2-enoyl-[acp]. (3R)-3-Hydroxytetradecanoyl-[acyl-carrier protein] <=> trans-Tetradec-2-enoyl-[acp] + H2O (R04568, EC 4.2.1.59). Catalysed by 3-hydroxyacyl-[acyl-carrier-protein] dehydratase: fabZ.
(24) trans-Tetradec-2-enoyl-[acp] <=> Tetradecanoyl-[acp]. Tetradecanoyl-[acp] + NAD+ <=> trans-Tetradec-2-enoyl-[acp] + NADH + H+ (R04966, EC 1.3.1.9). Catalysed by enoyl-[acyl-carrier protein] reductase I: fabI. Alternatively: Tetradecanoyl-[acp] + NADP+ <=> trans-Tetradec-2-enoyl-[acp] + NADPH + H+ (R04967, EC 1.3.1.10, 1.3.1.104). Catalysed by enoyl-[acyl-carrier protein] reductase I: fabI; enoyl-[acyl-carrier protein] reductase III: fabL.
(25) Tetradecanoyl-[acp] + Malonyl-[acyl-carrier protein] => 3-Oxohexadecanoyl-[acp]. Tetradecanoyl-[acp] + Malonyl-[acyl-carrier protein] <=> 3-Oxohexadecanoyl-[acp] + CO2 + Acyl-carrier protein (R04968, EC 2.3.1.179). Catalysed by 3-oxoacyl-[acyl-carrier-protein] synthase II: fabF.
(26) 3-Oxohexadecanoyl-[acp] <=> (3R)-3-Hydroxypalmitoyl-[acyl-carrier protein]. (3R)-3-Hydroxypalmitoyl-[acyl-carrier protein] + NADP+ <=> 3-Oxohexadecanoyl-[acp] + NADPH + H+ (R04543, EC 1.1.1.100). Catalysed by 3-oxoacyl-[acyl-carrier protein] reductase: fabG, efpI, ytkK, yjdA, QI003_19925, yvaG.
(27) (3R)-3-Hydroxypalmitoyl-[acyl-carrier protein] <=> trans-Hexadec-2-enoyl-[acp]. (3R)-3-Hydroxypalmitoyl-[acyl-carrier protein] <=> trans-Hexadec-2-enoyl-[acp] + H2O (R04544, EC 4.2.1.59). Catalysed by 3-hydroxyacyl-[acyl-carrier-protein] dehydratase: fabZ.
(28) trans-Hexadec-2-enoyl-[acp] <=> Hexadecanoyl-[acp]. Hexadecanoyl-[acp] + NAD+ <=> trans-Hexadec-2-enoyl-[acp] + NADH + H+ (R04969, EC 1.3.1.9). Catalysed by enoyl-[acyl-carrier protein] reductase I: fabI. Alternatively: Hexadecanoyl-[acp] + NADP+ <=> trans-Hexadec-2-enoyl-[acp] + NADPH + H+ (R04970, EC 1.3.1.10, 1.3.1.104). Catalysed by enoyl-[acyl-carrier protein] reductase I: fabI; enoyl-[acyl-carrier protein] reductase III: fabL.

## Reaction sequence 2 (genes listed for only part of it)
(1) Acetyl-CoA <=> Malonyl-CoA. ATP + Acetyl-CoA + HCO3- <=> ADP + Orthophosphate + Malonyl-CoA (R00742, EC 6.4.1.2). Catalysed by acetyl-CoA carboxylase, biotin carboxylase subunit: QI003_09870, QI003_13295, accC (QI003_15555); acetyl-CoA carboxylase carboxyl transferase subunit alpha: accA (QI003_17790); acetyl-CoA carboxylase carboxyl transferase subunit beta: accD (QI003_17795); acetyl-CoA carboxylase biotin carboxyl carrier protein: accB (QI003_15560), QI003_09865, QI003_13290.
(2) Malonyl-CoA => Malonyl-[acyl-carrier protein]. Malonyl-CoA + Acyl-carrier protein <=> CoA + Malonyl-[acyl-carrier protein] (R01626, EC 2.3.1.39). Catalysed by [acyl-carrier-protein] S-malonyltransferase: fabD (QI003_08550), fabD (QI003_11975).
(3) From the substrate of step 1: Acetyl-CoA => Acetyl-[acyl-carrier protein]. Reaction R01624. No gene is listed for this step.
(4) Acetyl-[acyl-carrier protein] + Malonyl-[acyl-carrier protein] => Acetoacetyl-[acp]. Reaction R04355 (fabF), as in step 1 of reaction sequence 1.
- Alternative to steps 3-4: Acetyl-CoA + Malonyl-[acyl-carrier protein] => Acetoacetyl-[acp]. Acetyl-CoA + Malonyl-[acyl-carrier protein] <=> Acetoacetyl-[acp] + CoA + CO2 (R10707, EC 2.3.1.180). Catalysed by 3-oxoacyl-[acyl-carrier-protein] synthase III: fabHB (QI003_05540), fabH (QI003_06110).

## Further reactions
- Hexadecanoic acid => Palmitoyl-CoA. ATP + Hexadecanoic acid + CoA <=> AMP + Palmitoyl-CoA + Diphosphate (R01280, EC 6.2.1.3). Catalysed by long-chain-fatty-acid---CoA ligase: lcfB (QI003_05590), lcfA (QI003_17455).
- Acyl-[acyl-carrier protein] + Malonyl-[acyl-carrier protein] => 3-Oxoacyl-[acyl-carrier protein]. Acyl-[acyl-carrier protein] + Malonyl-[acyl-carrier protein] <=> 3-Oxoacyl-[acyl-carrier protein] + CO2 + Acyl-carrier protein (R02768, EC 2.3.1.179). Catalysed by 3-oxoacyl-[acyl-carrier-protein] synthase II: fabF.
- 3-Oxoacyl-[acyl-carrier protein] <=> (3R)-3-Hydroxyacyl-[acyl-carrier protein]. (3R)-3-Hydroxyacyl-[acyl-carrier protein] + NADP+ <=> 3-Oxoacyl-[acyl-carrier protein] + NADPH + H+ (R02767, EC 1.1.1.100). Catalysed by 3-oxoacyl-[acyl-carrier protein] reductase: fabG, efpI, ytkK, yjdA, QI003_19925, yvaG.
- (3R)-3-Hydroxyacyl-[acyl-carrier protein] <=> trans-2,3-Dehydroacyl-[acyl-carrier protein]. (3R)-3-Hydroxyacyl-[acyl-carrier protein] <=> trans-2,3-Dehydroacyl-[acyl-carrier protein] + H2O (R10208, EC 4.2.1.59). Catalysed by 3-hydroxyacyl-[acyl-carrier-protein] dehydratase: fabZ.
- trans-2,3-Dehydroacyl-[acyl-carrier protein] <=> Acyl-[acyl-carrier protein]. Acyl-[acyl-carrier protein] + NAD+ <=> trans-2,3-Dehydroacyl-[acyl-carrier protein] + NADH + H+ (R01403, EC 1.3.1.9). Catalysed by enoyl-[acyl-carrier protein] reductase I: fabI.
- trans-2,3-Dehydroacyl-[acyl-carrier protein] <=> Acyl-[acyl-carrier protein]. Acyl-[acyl-carrier protein] + NADP+ <=> trans-2,3-Dehydroacyl-[acyl-carrier protein] + NADPH + H+ (R01404, EC 1.3.1.10, 1.3.1.104). Catalysed by enoyl-[acyl-carrier protein] reductase I: fabI; enoyl-[acyl-carrier protein] reductase III: fabL.
- Hexadecanoyl-[acp] + Malonyl-[acyl-carrier protein] => 3-Oxostearoyl-[acp]. Hexadecanoyl-[acp] + Malonyl-[acyl-carrier protein] <=> 3-Oxostearoyl-[acp] + Acyl-carrier protein + CO2 (R07762, EC 2.3.1.179). Catalysed by 3-oxoacyl-[acyl-carrier-protein] synthase II: fabF.
- 3-Oxostearoyl-[acp] <=> (3R)-3-Hydroxyoctadecanoyl-[acyl-carrier protein]. 3-Oxostearoyl-[acp] + NADPH + H+ <=> (3R)-3-Hydroxyoctadecanoyl-[acyl-carrier protein] + NADP+ (R07763, EC 1.1.1.100). Catalysed by 3-oxoacyl-[acyl-carrier protein] reductase: fabG, efpI, ytkK, yjdA, QI003_19925, yvaG.
- (3R)-3-Hydroxyoctadecanoyl-[acyl-carrier protein] <=> (2E)-Octadecenoyl-[acp]. (3R)-3-Hydroxyoctadecanoyl-[acyl-carrier protein] <=> (2E)-Octadecenoyl-[acp] + H2O (R07764, EC 2.3.1.-, 4.2.1.-). Catalysed by 3-hydroxyacyl-[acyl-carrier-protein] dehydratase: fabZ.
- (2E)-Octadecenoyl-[acp] <=> Octadecanoyl-[acyl-carrier protein]. (2E)-Octadecenoyl-[acp] + NADH + H+ <=> Octadecanoyl-[acyl-carrier protein] + NAD+ (R07765, EC 1.3.1.9). Catalysed by enoyl-[acyl-carrier protein] reductase I: fabI.
- Long-chain fatty acid => Long-chain acyl-CoA. ATP + Long-chain fatty acid + CoA <=> AMP + Diphosphate + Long-chain acyl-CoA (R00390, EC 6.2.1.3). Catalysed by long-chain-fatty-acid---CoA ligase: lcfB, lcfA.

## Other genes on the map
- acpP (QI003_08560): acyl carrier protein [K02078]
- acpP (QI003_11985): acyl carrier protein [K02078]

The pathway described above: Fatty acid biosynthesis - Bacillus stercoris
KEGG pathway bstr00061
Class: Metabolism > Lipid metabolism

## Modules complete in this genome
- beta-Oxidation, acyl-CoA synthesis (M00086)
- Fatty acid biosynthesis, initiation (M00082)
- Fatty acid biosynthesis, elongation (M00083)
